Organism: Ancylostoma duodenale. Proteins placed by automatic annotation (unreviewed entries).

Member: 3-hydroxyacyl-[acyl-carrier-protein] dehydratase (EC 4.2.1.59); 3-oxoacyl-[acyl-carrier-protein] reductase (EC 1.1.1.100); beta-ketoacyl-[acyl-carrier-protein] synthase I (EC 2.3.1.41); enoyl-[acyl-carrier-protein] reductase (NADPH, Re-specific) (EC 1.3.1.39); enoyl-[acyl-carrier-protein] reductase (EC 1.3.1.104); [acyl-carrier-protein] S-acetyltransferase (EC 2.3.1.38); oleoyl-[acyl-carrier-protein] hydrolase (EC 3.1.2.14). Genes: ANCDUO_01231 (A0A0C2DEQ4)
  a (3R)-hydroxyacyl-[ACP] = a (2E)-enoyl-[ACP] + H2O [RHEA:13097]
  (3R)-hydroxydecanoyl-[ACP] = (2E)-decenoyl-[ACP] + H2O [RHEA:41860]
  a (3R)-hydroxyacyl-[ACP] + NADP(+) = a 3-oxoacyl-[ACP] + NADPH + H(+) [RHEA:17397]
  a fatty acyl-[ACP] + malonyl-[ACP] + H(+) = a 3-oxoacyl-[ACP] + holo-[ACP] + CO2 [RHEA:22836]
  dodecanoyl-[ACP] + malonyl-[ACP] + H(+) = 3-oxotetradecanoyl-[ACP] + holo-[ACP] + CO2 [RHEA:41884]
  tetradecanoyl-[ACP] + malonyl-[ACP] + H(+) = 3-oxohexadecanoyl-[ACP] + holo-[ACP] + CO2 [RHEA:41900]
  hexanoyl-[ACP] + malonyl-[ACP] + H(+) = 3-oxooctanoyl-[ACP] + holo-[ACP] + CO2 [RHEA:41836]
  octanoyl-[ACP] + malonyl-[ACP] + H(+) = 3-oxodecanoyl-[ACP] + holo-[ACP] + CO2 [RHEA:41852]
  decanoyl-[ACP] + malonyl-[ACP] + H(+) = 3-oxododecanoyl-[ACP] + holo-[ACP] + CO2 [RHEA:41868]
  butanoyl-[ACP] + malonyl-[ACP] + H(+) = 3-oxohexanoyl-[ACP] + holo-[ACP] + CO2 [RHEA:41820]
  a 2,3-saturated acyl-[ACP] + NADP(+) = a (2E)-enoyl-[ACP] + NADPH + H(+) [RHEA:22564]
  (3R)-hydroxyhexadecanoyl-[ACP] = (2E)-hexadecenoyl-[ACP] + H2O [RHEA:41908]
  (3R)-hydroxydodecanoyl-[ACP] = (2E)-dodecenoyl-[ACP] + H2O [RHEA:41876]
  (2E)-butenoyl-[ACP] + NADPH + H(+) = butanoyl-[ACP] + NADP(+) [RHEA:41812]
  3-oxobutanoyl-[ACP] + NADPH + H(+) = (3R)-hydroxybutanoyl-[ACP] + NADP(+) [RHEA:41804]
  3-oxohexadecanoyl-[ACP] + NADPH + H(+) = (3R)-hydroxyhexadecanoyl-[ACP] + NADP(+) [RHEA:41904]
  (3R)-hydroxyoctanoyl-[ACP] = (2E)-octenoyl-[ACP] + H2O [RHEA:41844]
  3-oxooctanoyl-[ACP] + NADPH + H(+) = (3R)-hydroxyoctanoyl-[ACP] + NADP(+) [RHEA:41840]
  (3R)-hydroxyhexanoyl-[ACP] = (2E)-hexenoyl-[ACP] + H2O [RHEA:41828]
  3-oxodecanoyl-[ACP] + NADPH + H(+) = (3R)-hydroxydecanoyl-[ACP] + NADP(+) [RHEA:41856]
  (3R)-hydroxytetradecanoyl-[ACP] = (2E)-tetradecenoyl-[ACP] + H2O [RHEA:41892]
  3-oxohexanoyl-[ACP] + NADPH + H(+) = (3R)-hydroxyhexanoyl-[ACP] + NADP(+) [RHEA:41824]
  hexadecanoyl-[ACP] + malonyl-[ACP] + H(+) = 3-oxooctadecanoyl-[ACP] + holo-[ACP] + CO2 [RHEA:41916]
  (3R)-hydroxybutanoyl-[ACP] = (2E)-butenoyl-[ACP] + H2O [RHEA:41808]
  (2E)-decenoyl-[ACP] + NADPH + H(+) = decanoyl-[ACP] + NADP(+) [RHEA:41864]
  (2E)-dodecenoyl-[ACP] + NADPH + H(+) = dodecanoyl-[ACP] + NADP(+) [RHEA:41880]
  acetyl-[ACP] + malonyl-[ACP] + H(+) = 3-oxobutanoyl-[ACP] + holo-[ACP] + CO2 [RHEA:41800]
  3-oxotetradecanoyl-[ACP] + NADPH + H(+) = (3R)-hydroxytetradecanoyl-[ACP] + NADP(+) [RHEA:41888]
  (2E)-octenoyl-[ACP] + NADPH + H(+) = octanoyl-[ACP] + NADP(+) [RHEA:41848]
  (3R)-hydroxyoctadecanoyl-[ACP] = (2E)-octadecenoyl-[ACP] + H2O [RHEA:41924]
  (2E)-octadecenoyl-[ACP] + NADPH + H(+) = octadecanoyl-[ACP] + NADP(+) [RHEA:41928]
  (2E)-tetradecenoyl-[ACP] + NADPH + H(+) = tetradecanoyl-[ACP] + NADP(+) [RHEA:41896]
  3-oxododecanoyl-[ACP] + NADPH + H(+) = (3R)-hydroxydodecanoyl-[ACP] + NADP(+) [RHEA:41872]
  holo-[ACP] + acetyl-CoA = acetyl-[ACP] + CoA [RHEA:41788]
  3-oxooctadecanoyl-[ACP] + NADPH + H(+) = (3R)-hydroxyoctadecanoyl-[ACP] + NADP(+) [RHEA:41920]
  tetradecanoyl-[ACP] + H2O = tetradecanoate + holo-[ACP] + H(+) [RHEA:30123]
  hexadecanoyl-[ACP] + H2O = hexadecanoate + holo-[ACP] + H(+) [RHEA:41932]
  (2E)-hexenoyl-[ACP] + NADPH + H(+) = hexanoyl-[ACP] + NADP(+) [RHEA:41832]
  (2E)-hexadecenoyl-[ACP] + NADPH + H(+) = hexadecanoyl-[ACP] + NADP(+) [RHEA:41912]
Member: very-long-chain 3-oxoacyl-CoA synthase (EC 2.3.1.199). Genes: ANCDUO_24606 (A0A0C2BNH2), ANCDUO_21977 (A0A0C2BVJ1), ANCDUO_19891 (A0A0C2C1A4), ANCDUO_25462 (A0A0C2C4C9), ANCDUO_10233 (A0A0C2CRS2), ANCDUO_13851 (A0A0C2D1S8), ANCDUO_24225 (A0A0C2FAY7), ANCDUO_24964 (A0A0C2FJF4), ANCDUO_18419 (A0A0C2FSE9), ANCDUO_18893 (A0A0C2FWM0), ANCDUO_10234 (A0A0C2GKV9), ANCDUO_08925 (A0A0C2GUH1)
  a very-long-chain acyl-CoA + malonyl-CoA + H(+) = a very-long-chain 3-oxoacyl-CoA + CO2 + CoA [RHEA:32727]
Member: very-long-chain (3R)-3-hydroxyacyl-CoA dehydratase (EC 4.2.1.134). Genes: ANCDUO_11188 (A0A0C2CPD0), ANCDUO_09467 (A0A0C2GMQ4)
  a very-long-chain (3R)-3-hydroxyacyl-CoA = a very-long-chain (2E)-enoyl-CoA + H2O [RHEA:45812]
Other members. Genes: ANCDUO_13420 (A0A0C2GC18), ANCDUO_00627 (A0A0C2H5A9)

Pathway: fatty acid biosynthesis (lipid metabolism) in Ancylostoma duodenale.
